Valine, leucine and isoleucine degradation - Lactiplantibacillus kimchii CBA3606
KEGG pathway lkc00280
Organism: Lactiplantibacillus kimchii CBA3606 (Prokaryotes > Bacteria > Bacilli > Lactobacillales)
The steps and any description are KEGG's general ones. This genome's genes are matched to them by orthology.
Only part of this genome's gene assignments is listed here.
Class: Metabolism > Amino acid metabolism

[Reactions]
* Enzyme N6-(dihydrolipoyl)lysine => Enzyme N6-(lipoyl)lysine. Enzyme N6-(dihydrolipoyl)lysine + NAD+ <=> Enzyme N6-(lipoyl)lysine + NADH + H+ (R07618, EC 1.8.1.4). Catalysed by dihydrolipoyl dehydrogenase: lpdA (C5Z26_03365).
